Pathway: Tyrosine metabolism - Paenibacillus konkukensis
KEGG pathway pkp00350
Organism: Paenibacillus konkukensis (Prokaryotes > Bacteria > Bacilli > Paenibacillus)
Projected from a reference pathway through KEGG orthologs, so not all of it need apply to this organism.
Class: Metabolism > Amino acid metabolism

Reactions:
- L-Tyrosine <=> 3-(4-Hydroxyphenyl)pyruvate. L-Tyrosine + 2-Oxoglutarate <=> 3-(4-Hydroxyphenyl)pyruvate + L-Glutamate (R00734, EC 2.6.1.9). Catalysed by histidinol-phosphate aminotransferase: hisC (SK3146_01065), hisC2 (SK3146_05211).
- Tyramine => 4-Hydroxyphenylacetaldehyde. Tyramine + H2O + Oxygen <=> 4-Hydroxyphenylacetaldehyde + Ammonia + Hydrogen peroxide (R02382, EC 1.4.3.4). Catalysed by monoamine oxidase: rebO (SK3146_00870).
- Dopamine => 3,4-Dihydroxyphenylacetaldehyde. Dopamine + H2O + Oxygen <=> 3,4-Dihydroxyphenylacetaldehyde + Ammonia + Hydrogen peroxide (R04300, EC 1.4.3.4). Catalysed by monoamine oxidase: rebO.
- 3-Methoxytyramine => 3-Methoxy-4-hydroxyphenylacetaldehyde. 3-Methoxytyramine + H2O + Oxygen <=> 3-Methoxy-4-hydroxyphenylacetaldehyde + Hydrogen peroxide + Ammonia (R04890, EC 1.4.3.4). Catalysed by monoamine oxidase: rebO.
- L-Noradrenaline => 3,4-Dihydroxymandelaldehyde. L-Noradrenaline + H2O + Oxygen <=> 3,4-Dihydroxymandelaldehyde + Ammonia + Hydrogen peroxide (R02532, EC 1.4.3.4). Catalysed by monoamine oxidase: rebO.
- L-Normetanephrine => 3-Methoxy-4-hydroxyphenylglycolaldehyde. L-Normetanephrine + H2O + Oxygen <=> 3-Methoxy-4-hydroxyphenylglycolaldehyde + Ammonia + Hydrogen peroxide (R04893, EC 1.4.3.4). Catalysed by monoamine oxidase: rebO.
- L-Adrenaline => 3,4-Dihydroxymandelaldehyde. L-Adrenaline + H2O + Oxygen <=> 3,4-Dihydroxymandelaldehyde + Methylamine + Hydrogen peroxide (R02919, EC 1.4.3.4). Catalysed by monoamine oxidase: rebO.
- L-Metanephrine => 3-Methoxy-4-hydroxyphenylglycolaldehyde. L-Metanephrine + H2O + Oxygen <=> 3-Methoxy-4-hydroxyphenylglycolaldehyde + Hydrogen peroxide + Methylamine (R04894, EC 1.4.3.4). Catalysed by monoamine oxidase: rebO.
- 3,4-Dihydroxyphenylethyleneglycol <=> 3,4-Dihydroxymandelaldehyde. 3,4-Dihydroxyphenylethyleneglycol + NAD+ <=> 3,4-Dihydroxymandelaldehyde + NADH + H+ (R04880, EC 1.1.1.1). Catalysed by S-(hydroxymethyl)glutathione dehydrogenase / alcohol dehydrogenase: fdm (SK3146_00475); acetaldehyde dehydrogenase / alcohol dehydrogenase: adhE_2 (SK3146_04905).
